D-Amino acid metabolism - Prevotella bivia
KEGG pathway pbiv00470
Organism: Prevotella bivia (Prokaryotes > Bacteria > Bacteroidota > Prevotella)
Projected from a reference pathway through KEGG orthologs, so not all of it need apply to this organism.
Class: Metabolism > Metabolism of other amino acids

[Reactions]
  L-Alanine <=> D-Alanine (R00401, EC 5.1.1.1). Catalysed by Alr-MurF fusion protein: QP022_08000.
  D-Alanine => D-Alanyl-D-alanine. ATP + 2 D-Alanine <=> ADP + Orthophosphate + D-Alanyl-D-alanine (R01150, EC 6.3.2.4). Catalysed by D-alanine-D-alanine ligase: QP022_04290.
  D-Glutamate => UDP-N-acetylmuramoyl-L-alanyl-D-glutamate. ATP + UDP-N-acetylmuramoyl-L-alanine + D-Glutamate <=> ADP + Orthophosphate + UDP-N-acetylmuramoyl-L-alanyl-D-glutamate (R02783, EC 6.3.2.9). Catalysed by UDP-N-acetylmuramoylalanine--D-glutamate ligase: murD (QP022_02560).
  L-Glutamate <=> D-Glutamate (R00260, EC 5.1.1.3). Catalysed by glutamate racemase: murI (QP022_03310).
  meso-2,6-Diaminoheptanedioate => L-Lysine. meso-2,6-Diaminoheptanedioate <=> L-Lysine + CO2 (R00451, EC 4.1.1.20). Catalysed by diaminopimelate decarboxylase: QP022_01235, lysA (QP022_07135).
